Chorismate biosynthesis in Mucor lusitanicus CBS 277.49

Class: Metabolic intermediate biosynthesis. Proteins placed by automatic annotation (unreviewed entries).

Sub-pathway: chorismate from D-erythrose 4-phosphate and phosphoenolpyruvate
Step 1 of 7: 3-deoxy-7-phosphoheptulonate synthase (EC 2.5.1.54). Genes: MUCCIDRAFT_153654 (A0A168JM70)
  D-erythrose 4-phosphate + phosphoenolpyruvate + H2O = 7-phospho-2-dehydro-3-deoxy-D-arabino-heptonate + phosphate [RHEA:14717]
Step 6 of 7: 3-phosphoshikimate 1-carboxyvinyltransferase (EC 2.5.1.19); 3-dehydroquinate synthase (EC 4.2.3.4); 3-dehydroquinate dehydratase (EC 4.2.1.10); shikimate dehydrogenase (NADP(+)) (EC 1.1.1.25); shikimate kinase (EC 2.7.1.71). Genes: MUCCIDRAFT_187193 (A0A168JDE2)
  3-phosphoshikimate + phosphoenolpyruvate = 5-O-(1-carboxyvinyl)-3-phosphoshikimate + phosphate [RHEA:21256]
  7-phospho-2-dehydro-3-deoxy-D-arabino-heptonate = 3-dehydroquinate + phosphate [RHEA:21968]
  3-dehydroquinate = 3-dehydroshikimate + H2O [RHEA:21096]
  shikimate + NADP(+) = 3-dehydroshikimate + NADPH + H(+) [RHEA:17737]
  shikimate + ATP = 3-phosphoshikimate + ADP + H(+) [RHEA:13121]
Step 7 of 7: chorismate synthase (EC 4.2.3.5). Genes: MUCCIDRAFT_144710 (A0A168K2T2)
  5-O-(1-carboxyvinyl)-3-phosphoshikimate = chorismate + phosphate [RHEA:21020]
